Polypeptide chain elongation in Helicobacter canis NCTC 12740

Class: Protein biosynthesis. Proteins placed by automatic annotation (unreviewed entries).

Other members. Genes: efp (HMPREF2087_00464, V8CLD5)
